A KEGG organism pathway
Organism: Pseudomonas protegens Pf-5 (Prokaryotes > Bacteria > other Gammaproteobacteria > Pseudomonas)
Projected from a reference pathway through KEGG orthologs, so not all of it need apply to this organism.

Interactions and regulation (reference wiring, genes placed by orthology)
- cheA activates cheY, cheB/PFL_3249 [cheB] and PFL_4482 [cheV]/PFL_5042 [cheV]/PFL_4203 [cheV] by phosphorylation.
- cheB/PFL_3249 [cheB] activates and inhibits pctC group (pctC, pctA_1, bdlA, pctA_2, PFL_3115 [mcp], PFL_2597 [mcp], PFL_1735 [mcp], PFL_1757 [mcp], PFL_2895 [mcp], PFL_3355 [mcp], PFL_2182 [mcp], PFL_0778 [mcp], PFL_2407 [mcp], PFL_0707 [mcp], PFL_0418 [mcp], PFL_0490 [mcp], PFL_0493 [mcp], PFL_5213 [mcp], PFL_2537 [mcp], PFL_5947 [mcp], PFL_4011 [mcp], PFL_4544 [mcp], PFL_4590 [mcp], PFL_5125 [mcp], PFL_0855 [mcp], PFL_4013 [mcp], PFL_6027 [mcp], PFL_0489 [mcp], PFL_2328 [mcp], PFL_4630 [mcp], PFL_5212 [mcp], PFL_5389 [mcp]) and aer_1 group (aer_1, aer_3, aer_2, PFL_5046 [aer]) by demethylation.
- aer_1 group activates the complex of PFL_1675 [cheW]/PFL_1676 [cheW] + cheA.
- pctC group activates the complex of PFL_1675 [cheW]/PFL_1676 [cheW] + cheA.
- cheY acts indirectly on the complex of fliN + fliM + fliG.
- The complex of fliN + fliM + fliG acts indirectly on the complex of motA/PFL_1672 [motA] + motB/PFL_1673 [motB].
- PFL_4481 [cheR]/PFL_3250 [cheR] activates and inhibits pctC group and aer_1 group by methylation.
- cheZ inhibits cheY by dephosphorylation.
- fliN inhibits cheY by dephosphorylation.
- D-Ribose activates rbsB.
- Dipeptide activates dppA3 group (dppA3, dppA2, dppA1, PFL_6050 [dppA]).

Genes
- PFL_3115: methyl-accepting chemotaxis protein [K03406]
- PFL_2597: methyl-accepting chemotaxis protein [K03406]
- PFL_1735: methyl-accepting chemotaxis protein [K03406]
- PFL_1757: methyl-accepting chemotaxis protein [K03406]
- PFL_2895: methyl-accepting chemotaxis protein [K03406]
- PFL_3355: methyl-accepting chemotaxis protein [K03406]
- PFL_2182: methyl-accepting chemotaxis protein [K03406]
- PFL_0778: methyl-accepting chemotaxis sensory transducer [K03406]
- PFL_2407: methyl-accepting chemotaxis protein [K03406]
- PFL_0707: methyl-accepting chemotaxis protein [K03406]
- pctC (PFL_0395): chemotactic transducer PctC [K03406]
- PFL_0418: methyl-accepting chemotaxis protein [K03406]
- PFL_0490: methyl-accepting chemotaxis protein [K03406]
- PFL_0493: methyl-accepting chemotaxis protein [K03406]
- PFL_5213: methyl-accepting chemotaxis transducer/sensory box protein [K03406]
- pctA_1 (PFL_4784): chemotactic transducer PctA [K03406]
- PFL_2537: methyl-accepting chemotaxis protein [K03406]
- PFL_5947: methyl-accepting chemotaxis protein [K03406]
- PFL_4011: methyl-accepting chemotaxis protein [K03406]
- bdlA (PFL_4533): biofilm dispersion protein BdlA [K03406]
- PFL_4544: methyl-accepting chemotaxis transducer [K03406]
- PFL_4590: methyl-accepting chemotaxis transducer/sensory box protein [K03406]
- PFL_5125: methyl-accepting chemotaxis protein [K03406]
- PFL_0855: methyl-accepting chemotaxis protein [K03406]
- PFL_4013: methyl-accepting chemotaxis protein [K03406]
- PFL_6027: methyl-accepting chemotaxis protein [K03406]
- pctA_2 (PFL_0128): chemotactic transducer PctA [K03406]
- PFL_0489: methyl-accepting chemotaxis protein [K03406]
- PFL_2328: methyl-accepting chemotaxis protein [K03406]
- PFL_4630: methyl-accepting chemotaxis protein [K03406]
- PFL_5212: methyl-accepting chemotaxis transducer/sensory box protein [K03406]
- PFL_5389: methyl-accepting chemotaxis protein [K03406]
- aer_1 (PFL_1901): aerotaxis receptor Aer [K03776]
- aer_3 (PFL_3319): aerotaxis receptor Aer [K03776]
- aer_2 (PFL_1927): aerotaxis receptor Aer [K03776]
- PFL_5046: methyl-accepting chemotaxis protein [K03776]
- rbsB (PFL_2101): ribose ABC transporter, periplasmic ribose-binding protein [K10439]
- dppA3 (PFL_0881): dipeptide ABC transporter, periplasmic dipeptide-binding protein DppA 3 [K12368]
- dppA2 (PFL_0880): dipeptide ABC transporter, periplasmic dipeptide-binding protein DppA 2 [K12368]
- dppA1 (PFL_0878): dipeptide ABC transporter, periplasmic dipeptide-binding protein DppA 1 [K12368]
- PFL_6050: extracellular solute-binding protein, family 5 [K12368]
- cheA (PFL_1670): chemotaxis sensor histidine kinase CheA [K03407; EC 2.7.13.3]
- PFL_1675: CheW-like protein [K03408]
- PFL_1676: CheW-like protein [K03408]
- cheY (PFL_1668): chemotaxis protein CheY [K03413]
- cheZ (PFL_1669): chemotaxis phosphatase CheZ [K03414]
- PFL_3249: protein-glutamate methylesterase, CheB family [K03412; EC 3.1.1.61, 3.5.1.44]
- cheB (PFL_1671): chemotaxis response regulator/protein-glutamate methylesterase CheB [K03412; EC 3.1.1.61, 3.5.1.44]
- PFL_4482: response regulator receiver domain/CheW-like domain protein [K03415]
- PFL_5042: CheW-like protein [K03415]
- PFL_4203: CheW-like protein [K03415]
- PFL_4481: chemotaxis protein methyltransferase, CheR family [K00575; EC 2.1.1.80]
- PFL_3250: chemotaxis protein methyltransferase, CheR family [K00575; EC 2.1.1.80]
- fliG (PFL_1639): flagellar motor switch protein FliG [K02410]
- fliM (PFL_1648): flagellar motor switch protein FliM [K02416]
- fliN (PFL_1649): flagellar motor switch protein FliN [K02417]
- PFL_1672: transporter, MotA/TolQ/ExbB proton channel family [K02556]
- motA (PFL_0555): chemotaxis protein MotA [K02556]
- PFL_1673: OmpA/MotB domain protein [K02557]
- motB (PFL_0556): chemotaxis protein MotB [K02557]

Name of this pathway: Bacterial chemotaxis - Pseudomonas protegens Pf-5
KEGG pathway pfl02030
Class: Cellular Processes > Cell motility

Chemotaxis is the process by which cells sense chemical gradients in their environment and then move towards more favorable conditions. In chemotaxis, events at the receptors control autophosphorylation of the CheA histidine kinase, and the phosphohistidine is the substrate for the response regulator CheY, which catalyzes the transfer of the phosphoryl group to a conserved aspartate. The resulting CheY-P can interact with the switch mechanism in the motor. This interaction causes a change in behavior, such as in direction or speed of rotation of flagella.
